Organism: Citrus clementina
Source: MapMan bin assignment (PLAZA 5.0)

Genes assigned to this bin (1):
- LOC18042502 (50S ribosomal protein L21, chloroplastic)

MapMan bin: Protein biosynthesis > organelle machinery > plastidial ribosome > large ribosomal subunit proteome > component psRPL21
Identifier: 17.7.2.1.19
Parent bin: Protein biosynthesis > organelle machinery > plastidial ribosome > large ribosomal subunit proteome
